Target: Bbs4
Organism: Rattus norvegicus (translated from human by orthology)
Identifier: A0A8I6AHB5

Regulation collected from pathway and interaction resources:
Foxp3 regulates transcription of Bbs4 [HTRIdb; PMID 20554955]
Binding partners, no direction known: A6HZ05 [HINT, IntAct; PMID 17574030, 22500027, 31951201, 33961781]; Bbip1 [HINT, IntAct; PMID 19081074, 22500027, 29039417, 31951201]; Bbs9 [HINT, IntAct; PMID 20080638, 29039417]; Dctn1 [HINT, IntAct, Lit-BM-17; PMID 15107855, 18000879]